L-threonine degradation via oxydo-reductase pathway in Streptomyces phyllanthi

Class: Amino-acid degradation. Proteins placed by automatic annotation (unreviewed entries).

Sub-pathway: glycine from L-threonine
Step 1 of 2: L-threonine 3-dehydrogenase (EC 1.1.1.103). Genes: tdh (FNH04_30880, A0A5N8WAJ5)
  L-threonine + NAD(+) = (2S)-2-amino-3-oxobutanoate + NADH + H(+) [RHEA:13161]
Step 2 of 2: glycine C-acetyltransferase (EC 2.3.1.29). Genes: kbl (FNH04_30885, A0A5N8W9I2)
  glycine + acetyl-CoA = (2S)-2-amino-3-oxobutanoate + CoA [RHEA:20736]
